L-histidine biosynthesis in Schizophyllum amplum

Class: Amino-acid biosynthesis. Proteins placed by automatic annotation (unreviewed entries).

Sub-pathway: L-histidine from 5-phospho-alpha-D-ribose 1-diphosphate
Step 1 of 9: ATP phosphoribosyltransferase (EC 2.4.2.17). Genes: BD626DRAFT_556814 (A0A550CJH3)
  1-(5-phospho-beta-D-ribosyl)-ATP + diphosphate = 5-phospho-alpha-D-ribose 1-diphosphate + ATP [RHEA:18473]
Step 3 of 9: phosphoribosyl-AMP cyclohydrolase (EC 3.5.4.19); phosphoribosyl-ATP diphosphatase (EC 3.6.1.31); histidinol dehydrogenase (EC 1.1.1.23). Genes: BD626DRAFT_449755 (A0A550CSG4)
  1-(5-phospho-beta-D-ribosyl)-5'-AMP + H2O = 1-(5-phospho-beta-D-ribosyl)-5-[(5-phospho-beta-D-ribosylamino)methylideneamino]imidazole-4-carboxamide [RHEA:20049]
  1-(5-phospho-beta-D-ribosyl)-ATP + H2O = 1-(5-phospho-beta-D-ribosyl)-5'-AMP + diphosphate + H(+) [RHEA:22828]
  L-histidinol + 2 NAD(+) + H2O = L-histidine + 2 NADH + 3 H(+) [RHEA:20641]
Step 4 of 9: 1-(5-phosphoribosyl)-5-[(5-phosphoribosylamino)methylideneamino]imidazole-4-carboxamide isomerase (EC 5.3.1.16). Genes: BD626DRAFT_479230 (A0A550CS39)
  1-(5-phospho-beta-D-ribosyl)-5-[(5-phospho-beta-D-ribosylamino)methylideneamino]imidazole-4-carboxamide = 5-[(5-phospho-1-deoxy-D-ribulos-1-ylimino)methylamino]-1-(5-phospho-beta-D-ribosyl)imidazole-4-carboxamide [RHEA:15469]
Step 5 of 9: imidazole glycerol-phosphate synthase (EC 4.3.2.10); glutaminase (EC 3.5.1.2). Genes: BD626DRAFT_407934 (A0A550C5Y2)
  5-[(5-phospho-1-deoxy-D-ribulos-1-ylimino)methylamino]-1-(5-phospho-beta-D-ribosyl)imidazole-4-carboxamide + L-glutamine = D-erythro-1-(imidazol-4-yl)glycerol 3-phosphate + 5-amino-1-(5-phospho-beta-D-ribosyl)imidazole-4-carboxamide + L-glutamate + H(+) [RHEA:24793]
  L-glutamine + H2O = L-glutamate + NH4(+) [RHEA:15889]
Step 6 of 9: imidazoleglycerol-phosphate dehydratase (EC 4.2.1.19). Genes: BD626DRAFT_630875 (A0A550CD35)
  D-erythro-1-(imidazol-4-yl)glycerol 3-phosphate = 3-(imidazol-4-yl)-2-oxopropyl phosphate + H2O [RHEA:11040]
Step 8 of 9: histidinol-phosphatase (EC 3.1.3.15). Genes: BD626DRAFT_394677 (A0A550CU56)
  L-histidinol phosphate + H2O = L-histidinol + phosphate [RHEA:14465]
